# LOC100857714
Organism: Gallus gallus

Receptors in cell-cell communication lists:
1. LOC100857714: listed by ConnectomeDB2025; inferred from the human pair; PMID 11564780, 15905546, 15153464, 31358854